# Phenylalanine, tyrosine and tryptophan biosynthesis - Pelodictyon phaeoclathratiforme
KEGG pathway pph00400
Organism: Pelodictyon phaeoclathratiforme (Prokaryotes > Bacteria > Chlorobiota > Pelodictyon)
Derived from the reference map by orthology, which does not show that the pathway is active here.
Class: Metabolism > Amino acid metabolism

Tryptophan biosynthesis, chorismate => tryptophan (module M00023, complete in this genome):
Step 1: Chorismate => Anthranilate. Chorismate + Ammonia <=> Anthranilate + Pyruvate + H2O (R00985, EC 4.1.3.27). Catalysed by anthranilate synthase component I: Ppha_1783; anthranilate synthase component II: Ppha_2391. Alternatively: Chorismate + L-Glutamine <=> Anthranilate + Pyruvate + L-Glutamate (R00986, EC 4.1.3.27). Catalysed by anthranilate synthase component I: Ppha_1783; anthranilate synthase component II: Ppha_2391.
Step 2: Anthranilate <=> N-(5-Phospho-D-ribosyl)anthranilate. N-(5-Phospho-D-ribosyl)anthranilate + Diphosphate <=> Anthranilate + 5-Phospho-alpha-D-ribose 1-diphosphate (R01073, EC 2.4.2.18). Catalysed by anthranilate phosphoribosyltransferase: Ppha_0709.
Step 3: N-(5-Phospho-D-ribosyl)anthranilate <=> 1-(2-Carboxyphenylamino)-1-deoxy-D-ribulose 5-phosphate (R03509, EC 5.3.1.24). Catalysed by phosphoribosylanthranilate isomerase: Ppha_2096.
Step 4: 1-(2-Carboxyphenylamino)-1-deoxy-D-ribulose 5-phosphate <=> Indoleglycerol phosphate. 1-(2-Carboxyphenylamino)-1-deoxy-D-ribulose 5-phosphate <=> Indoleglycerol phosphate + CO2 + H2O (R03508, EC 4.1.1.48). Catalysed by indole-3-glycerol phosphate synthase: Ppha_0650.
Step 5: Indoleglycerol phosphate <=> L-Tryptophan. L-Serine + Indoleglycerol phosphate <=> L-Tryptophan + D-Glyceraldehyde 3-phosphate + H2O (R02722, EC 4.2.1.20). Catalysed by tryptophan synthase alpha chain: Ppha_0840; tryptophan synthase beta chain: Ppha_0827; tryptophan synthase beta chain: Ppha_2615.

Shikimate pathway, phosphoenolpyruvate + erythrose-4P => chorismate (module M00022, partly present):
Step 1: Phosphoenolpyruvate + D-Erythrose 4-phosphate => 2-Dehydro-3-deoxy-D-arabino-heptonate 7-phosphate. Phosphoenolpyruvate + D-Erythrose 4-phosphate + H2O <=> 2-Dehydro-3-deoxy-D-arabino-heptonate 7-phosphate + Orthophosphate (R01826, EC 2.5.1.54). Catalysed by 3-deoxy-7-phosphoheptulonate synthase: Ppha_1519.
Step 2: 2-Dehydro-3-deoxy-D-arabino-heptonate 7-phosphate => 3-Dehydroquinate. 2-Dehydro-3-deoxy-D-arabino-heptonate 7-phosphate <=> 3-Dehydroquinate + Orthophosphate (R03083, EC 4.2.3.4). Catalysed by 3-dehydroquinate synthase: Ppha_1764.
Step 3: 3-Dehydroquinate <=> 3-Dehydroshikimate. 3-Dehydroquinate <=> 3-Dehydroshikimate + H2O (R03084, EC 4.2.1.10). Catalysed by 3-dehydroquinate dehydratase II: Ppha_1210.
Step 4: 3-Dehydroshikimate <=> Shikimate. Reaction R02413. No gene is listed for this step.
Step 5: Shikimate => Shikimate 3-phosphate. ATP + Shikimate <=> ADP + Shikimate 3-phosphate (R02412, EC 2.7.1.71). Catalysed by shikimate kinase: Ppha_1763.
Step 6: Shikimate 3-phosphate <=> 5-O-(1-Carboxyvinyl)-3-phosphoshikimate. Phosphoenolpyruvate + Shikimate 3-phosphate <=> Orthophosphate + 5-O-(1-Carboxyvinyl)-3-phosphoshikimate (R03460, EC 2.5.1.19). Catalysed by 3-phosphoshikimate 1-carboxyvinyltransferase: Ppha_2550.
Step 7: 5-O-(1-Carboxyvinyl)-3-phosphoshikimate => Chorismate. 5-O-(1-Carboxyvinyl)-3-phosphoshikimate <=> Chorismate + Orthophosphate (R01714, EC 4.2.3.5). Catalysed by chorismate synthase: Ppha_0942.

Further reactions:
Prephenate => Phenylpyruvate. Prephenate <=> Phenylpyruvate + H2O + CO2 (R01373, EC 4.2.1.51). Catalysed by prephenate dehydratase: Ppha_0656.
Phenylpyruvate <=> L-Phenylalanine. L-Phenylalanine + 2-Oxoglutarate <=> Phenylpyruvate + L-Glutamate (R00694, EC 2.6.1.1, 2.6.1.9). Catalysed by aspartate aminotransferase: Ppha_1193; histidinol-phosphate aminotransferase: Ppha_1156.
Prephenate <=> 3-(4-Hydroxyphenyl)pyruvate. Prephenate + NAD+ <=> 3-(4-Hydroxyphenyl)pyruvate + CO2 + NADH + H+ (R01728, EC 1.3.1.12). Catalysed by prephenate dehydrogenase: Ppha_2807.
3-(4-Hydroxyphenyl)pyruvate <=> L-Tyrosine. L-Tyrosine + 2-Oxoglutarate <=> 3-(4-Hydroxyphenyl)pyruvate + L-Glutamate (R00734, EC 2.6.1.1, 2.6.1.9). Catalysed by aspartate aminotransferase: Ppha_1193; histidinol-phosphate aminotransferase: Ppha_1156.
L-Arogenate => L-Phenylalanine. L-Arogenate <=> L-Phenylalanine + H2O + CO2 (R00691, EC 4.2.1.51). Catalysed by prephenate dehydratase: Ppha_0656.
Indoleglycerol phosphate <=> Indole. Indoleglycerol phosphate <=> Indole + D-Glyceraldehyde 3-phosphate (R02340, EC 4.2.1.20). Catalysed by tryptophan synthase alpha chain: Ppha_0840; tryptophan synthase beta chain: Ppha_0827; tryptophan synthase beta chain: Ppha_2615.
Indole => L-Tryptophan. L-Serine + Indole <=> L-Tryptophan + H2O (R00674, EC 4.2.1.20). Catalysed by tryptophan synthase alpha chain: Ppha_0840; tryptophan synthase beta chain: Ppha_0827; tryptophan synthase beta chain: Ppha_2615.

Compounds on the reference map, across all species:
Phosphoenolpyruvate; L-Tryptophan; L-Phenylalanine; L-Tyrosine; Anthranilate; 5-Phospho-alpha-D-ribose 1-diphosphate; Phenylpyruvate; 3,4-Dihydroxybenzoate; Chorismate; Prephenate; D-Erythrose 4-phosphate; Quinate; D-Fructose 1,6-bisphosphate; L-Aspartate 4-semialdehyde; Indole; Shikimate; 3-Hydroxybenzoate; L-Arogenate; 3-Dehydroquinate; D-Fructose 1-phosphate; 3-(4-Hydroxyphenyl)pyruvate; 5-O-(1-Carboxyvinyl)-3-phosphoshikimate; 1-(2-Carboxyphenylamino)-1-deoxy-D-ribulose 5-phosphate; 3-Dehydroshikimate; Shikimate 3-phosphate; Indoleglycerol phosphate; N-(5-Phospho-D-ribosyl)anthranilate; 2-Dehydro-3-deoxy-D-arabino-heptonate 7-phosphate; 6-Deoxy-5-ketofructose 1-phosphate; 2-Amino-3,7-dideoxy-D-threo-hept-6-ulosonic acid; L-Homophenylalanine; 2-Oxo-4-phenylbutyric acid; 2-Benzylmalic acid; 3-Benzylmalic acid; (4R,5R)-4,5-Dihydroxycyclohexa-1(6),2-diene-1-carboxylate

Modules complete in this genome:
Tryptophan biosynthesis, chorismate => tryptophan (M00023)

Related pathways:
Glycolysis / Gluconeogenesis; Pentose phosphate pathway; Ubiquinone and other terpenoid-quinone biosynthesis; Tyrosine metabolism; Phenylalanine metabolism; Tryptophan metabolism; Carbon fixation by Calvin cycle; Folate biosynthesis
